Organism: Sorghum bicolor
Source: MapMan bin assignment (PLAZA 5.0)

Genes assigned to this bin (1):
- LOC8082418 (ribonuclease III domain-containing protein RNC1, chloroplastic)

MapMan bin: RNA processing > organelle machinery > pre-mRNA splicing > plastidial RNA splicing > group-II intron splicing > ribonuclease (RNC1)
Identifier: 16.11.4.1.1.2
Parent bin: RNA processing > organelle machinery > pre-mRNA splicing > plastidial RNA splicing > group-II intron splicing
